Pyruvate metabolism in Robinsoniella peoriensis WT
Subsystem of AGORA2 Robinsoniella peoriensis WT, a genome-scale metabolic model of Robinsoniella peoriensis WT, version 2.01. It holds 20 reactions and 39 genes.

- Aminoacetaldehyde + H2O + NAD+ <=> Glycine + 2 H+ + NADH in the cytosol. aldehyde dehydrogenase (aminoacetaldehyde, nad[c]) (EC 1.2.1.3), encoded by QR40_RS07165 or QR40_RS17710. MetaNetX MNXR27865.
- Acetaldehyde + CoA + NAD+ <=> Acetyl-CoA + H+ + NADH in the cytosol. acetaldehyde dehydrogenase (acetylating) (EC 1.2.1.10), encoded by QR40_RS13150 or QR40_RS06110 or QR40_RS01495 or QR40_RS13185. MetaNetX MNXR353.
- Acetyl-CoA + Carboxybiotin-carboxyl-carrier protein => Holocarboxylase (biotin covalent bound to Lys residue of apoC) + Malonyl-CoA in the cytosol. Acetyl-CoA:carbon-dioxide ligase (ADP-forming) (EC 6.4.1.2), encoded by (QR40_RS15965 or QR40_RS23515) and QR40_RS23515. MetaNetX MNXR48676.
- Acetyl-CoA + CO2 + Reduced ferredoxin <=> CoA + Oxidized ferredoxin + H+ + Pyruvate in the cytosol. Pyruvate-flavodoxin oxidoreductase (EC 1.2.7.-) (EC 1.2.7.1), encoded by QR40_RS01020. MetaNetX MNXR84837.
- D-lactate + NAD+ <=> H+ + NADH + Pyruvate in the cytosol. D-Lactate Dehydrogenase (EC 1.1.1.28), encoded by QR40_RS23905. Rhea 16372; KEGG R00704; MetaNetX MNXR101037.
- CoA + Pyruvate => Acetyl-CoA + Formate in the cytosol. pyruvate formate lyase (EC 2.3.1.54), encoded by (QR40_RS22340 or QR40_RS26685 or QR40_RS19110 or QR40_RS10620 or QR40_RS19115) or (QR40_RS26680 or QR40_RS22335 or QR40_RS10615 or QR40_RS19120). MetaNetX MNXR4175.
- Acetyl-CoA + phosphate <=> Acetyl phosphate + CoA in the cytosol. phosphotransacetylase (EC 2.3.1.8), encoded by QR40_RS16245. MetaNetX MNXR4502.
- Acetate + ATP <=> Acetyl phosphate + ADP in the cytosol. acetate kinase (EC 2.7.2.1), encoded by QR40_RS16250. MetaNetX MNXR390.
- D-Glyceraldehyde + H+ + NADH <=> Glycerol + NAD+ in the cytosol. alcohol dehydrogenase (glycerol) (EC 1.1.1.1), encoded by QR40_RS19850 or QR40_RS05750 or QR40_RS01010 or QR40_RS27040 or QR40_RS13150 or QR40_RS04400 or QR40_RS01540 or QR40_RS06110 or QR40_RS12080. MetaNetX MNXR68334.
- butanol + NAD+ <=> Butanal + H+ + NADH in the cytosol. alcohol dehydrogenase (butanol) (EC 1.1.1.-), encoded by (QR40_RS08155 or QR40_RS24975) and unknown gene. MetaNetX MNXR15352.
- glycerone + Phosphoenolpyruvate => Dihydroxyacetone phosphate + Pyruvate in the cytosol. Dihydroxyacetone phosphotransferase (EC 2.7.1.121), encoded by QR40_RS19505. MetaNetX MNXR1539.
- Dihydroxyacetone phosphate => methylglyoxal + phosphate in the cytosol. Methylglyoxal Synthase (EC 4.2.3.3), encoded by QR40_RS23845 or QR40_RS16625 or QR40_RS21830. Rhea 17940; KEGG R01016; MetaNetX MNXR101551.
- Reduced glutathione + methylglyoxal => (R)-S-lactoylglutathionate(1-) in the cytosol. Lactoylglutathione Lyase (EC 4.4.1.5), encoded by QR40_RS21605 or QR40_RS30555. Rhea 19072; KEGG R02530; MetaNetX MNXR100355.
- H2O + (R)-S-lactoylglutathionate(1-) => Reduced glutathione + H+ + D-lactate in the cytosol. Hydroxyacylglutathione Hydrolase (EC 3.1.2.6), encoded by QR40_RS01720. Rhea 25248; KEGG R01736; MetaNetX MNXR100353.
- 2 Ferricytochrome c + D-lactate => 2 Ferrocytochrome C + 2 H+ + Pyruvate in the cytosol. D-Lactate dehydrogenase irreversible (EC 1.1.2.4, 1.1.2.5), encoded by QR40_RS23905. MetaNetX MNXR68632.
- D-lactate + Ubiquinone-8 => Pyruvate + Ubiquinol-8 in the cytosol. D-lactate dehydrogenase (EC 1.1.2.4), encoded by QR40_RS23905. MetaNetX MNXR69308.
- 2 Ferricytochrome c + L-lactate => 2 Ferrocytochrome C + 2 H+ + Pyruvate in the cytosol. L-Lactate dehydrogenase, irreversible, encoded by QR40_RS05920.
- L-lactate + Ubiquinone-8 => Pyruvate + Ubiquinol-8 in the cytosol. L-Lactate dehydrogenase (ubiquinone) (EC 1.1.2.3), encoded by QR40_RS05920. MetaNetX MNXR55668.
- L-lactate + Menaquinone 8 => Menaquinol 8 + Pyruvate in the cytosol. L-Lactate dehydrogenase (menaquinone) (EC 1.1.2.3), encoded by QR40_RS05920. MetaNetX MNXR69304.
- L-malate + NADP+ => CO2 + NADPH + Pyruvate in the cytosol. Malic Enzyme (NADP) (EC 1.1.1.40), encoded by QR40_RS05925. Rhea 18256; KEGG R00216; MetaNetX MNXR101443.